L-leucine biosynthesis in Boudabousia tangfeifanii

Class: Amino-acid biosynthesis. Proteins placed by automatic annotation (unreviewed entries).

Sub-pathway: L-leucine from 3-methyl-2-oxobutanoate
Step 4 of 4: branched-chain-amino-acid transaminase (EC 2.6.1.42). Genes: BK816_02945 (A0A1D9MJ59)
  L-valine + 2-oxoglutarate = 3-methyl-2-oxobutanoate + L-glutamate [RHEA:24813]
  L-leucine + 2-oxoglutarate = 4-methyl-2-oxopentanoate + L-glutamate [RHEA:18321]
  L-isoleucine + 2-oxoglutarate = (S)-3-methyl-2-oxopentanoate + L-glutamate [RHEA:24801]
